Protein homeostasis > ubiquitin-proteasome system > ubiquitin-fold protein conjugation > SUMO conjugation (sumoylation) > SUMO activating E1 heterodimer > large component SAE2
Secale cereale, MapMan bin assignment (PLAZA 5.0)

Identifier: 19.2.2.2.2.2
Parent bin: Protein homeostasis > ubiquitin-proteasome system > ubiquitin-fold protein conjugation > SUMO conjugation (sumoylation) > SUMO activating E1 heterodimer

Genes assigned to this bin (1):
- GWHGASIY007544
